Carbohydrates and related molecules in Paenibacillus algorifonticola XJ259
Subsystem of EMBL GEMs Paenibacillus algorifonticola XJ259, a genome-scale metabolic model of Paenibacillus algorifonticola XJ259. It holds 11 reactions and 8 genes.
The model file names no subsystems; reactions are grouped by the subsystem or pathway that their identifiers have in BiGG, VMH, KEGG or MetaCyc, so a group may be only a fragment of its pathway.

- H2O + NAD+ + Aminoacetaldehyde -> Glycine + H+ + NADH in the cytosol. Aldehyde dehydrogenase  aminoacetaldehyde  NAD, no gene assigned.
- H2O + NAD+ + Hexanal -> 2 H+ + Hexanoate (n-C6:0) + NADH in the cytosol. Aldehyde dehydrogenase  hexanal  NAD (EC 1.2.1.3, 1.2.1.36, 1.2.1.48), no gene assigned.
- L-Arabinose + H+ + NADPH <-> NADP+ + L Arabinitol in the cytosol. Arabinose reductase (EC 1.1.1.2, 1.1.1.21), encoded by WP_046232755.1.
- H2O + Cellobiose -> 2 D-Glucose in the extracellular space. Beta glucosidase  cellobiose (EC 3.2.1.21, 3.2.1.74), encoded by WP_046234528.1.
- H2O + Alpha Methyl D glucoside -> D-Glucose + Methanol in the extracellular space. Beta glucosidase  methyl alpha D glucoside (EC 3.2.1.21), encoded by WP_046234528.1.
- H2O + Beta Methylglucoside -> D-Glucose + Methanol in the extracellular space. Beta glucosidase (EC 3.2.1.21), encoded by WP_046234528.1.
- ATP + D Gluconate -> 6-Phospho-D-gluconate + ADP + H+ in the cytosol. Gluconokinase (EC 2.7.1.12), encoded by WP_046229468.1.
- ATP + 2-Inosose -> ADP + Dihydroxyacetone phosphate + 2 H+ + Malonate semialdehyde in the cytosol. Inositol catabolic reactions  lumped, no gene assigned.
- 3 H2O + Alpha L Arabinan -> 3 L-Arabinose in the extracellular space. Alpha N arabinofuranosidase, encoded by WP_046228697.1 or WP_046230018.1.
- 2-Methylcitrate <-> Methylisocitrate in the cytosol. Methyl cis aconitase, no gene assigned.
- FADH2 [cytosol] + 2 H+ [extracellular space] + Menaquinone 7 [cytosol] -> FAD [cytosol] + 2 H+ [cytosol] + Menaquinol 7 [cytosol]. Succinate dehydrogenase, encoded by WP_046228647.1 and WP_046228648.1 and WP_046228649.1.